Coenzyme metabolism > thiamine pyrophosphate biosynthesis > thiamine diphosphokinase
Triticum turgidum, MapMan bin assignment (PLAZA 5.0)

Identifier: 7.2.3
Parent bin: Coenzyme metabolism > thiamine pyrophosphate biosynthesis

Genes assigned to this bin (6):
TRITD3Bv1G244890, TRITD2Bv1G037210, TRITD2Av1G028430, TRITD1Av1G148430, TRITD1Bv1G138680, TRITD3Av1G252590
